External stimuli response > gravity > sensing and signalling > transcription factor (SHR)
Manihot esculenta, MapMan bin assignment (MapMan store resource 540)

Identifier: 26.3.1.4
Parent bin: External stimuli response > gravity > sensing and signalling

Genes assigned to this bin (3):
- LOC110626197 (protein SHORT-ROOT)
- LOC110629503 (protein SHORT-ROOT)
- LOC110627486 (protein SHORT-ROOT)
